Organism: Aethionema arabicum
Source: PlantRegMap
Method: promoter motif matches that lie in conserved elements or pass the FunTFBS conservation filter

Targets with a functional binding site (FunTFBS) (4):
AA57G00008 AA57G00472 AA26G00037 AA239G00003

Targets with a motif in a conserved element (70):
AA30G00375, AA33G00082, AA53G01349, AA131G00012, AA89G00053, AA253G00003, AA53G00439, AA4G00336, AA41G00016, AA32G00160, AA103G00019, AA39G00341, AA87G00317, AA32G00295, AA39G00312, AA118G00010, AA96G00140, AA6G00218, AA31G00646, AA44G00215, AA37G00196, AA32G01051, AA53G00629, AA31G00287, AA44G00536,
AA32G00161, AA77G00036, AA37G00197, AA44G00477, AA31G00633, AA32G01024, AA87G00312, AA13G00042, AA31G00315, AA57G00033, AA53G00489, AA65G00354, AA69G00027, AA122G00003, AA8G00180, AA129G00015, AA44G00535, AA87G00015, AA52G00011, AA6G00059, AA53G00580, AA44G00583, AA32G00159, AA3G00285, AA33G00209,
AA32G00162, AA102G00259, AA188G00002, AA21G00433, AA14G00061, AA82G00016, AA31G00888, AA53G00826, AA31G00101, AA3G00284, AA118G00020, AA31G00515, AA40G00059, AA40G00300, AA26G00002, AA30G00174, AA9G00090, AA577G00001, AA26G00118, AA8G00309

Regulon: AA21G00039 targets
